# Biosynthesis of various plant secondary metabolites - Embleya australiensis MST-111070
KEGG pathway eaus00999
Organism: Embleya australiensis MST-111070
Genes are placed on KEGG's reference pathway by orthology. The organism may not use every step.
Only part of this genome's gene assignments is listed here.
Class: Metabolism > Biosynthesis of other secondary metabolites

Reactions:
  L-Methionine => S-Adenosyl-L-methionine. Orthophosphate + Diphosphate + S-Adenosyl-L-methionine <=> ATP + L-Methionine + H2O (R00177, EC 2.5.1.6). Catalysed by S-adenosylmethionine synthetase: metK (ACMXN5_27725).
